L-leucine biosynthesis in [Clostridium] ultunense Esp

Class: Amino-acid biosynthesis. Proteins placed by automatic annotation (unreviewed entries).

Sub-pathway: L-leucine from 3-methyl-2-oxobutanoate
Step 2 of 4: 3-isopropylmalate dehydratase (EC 4.2.1.33). Genes: leuD (CUESP1_2177, A0A1M4PPX7), hacA (CUESP1_2178, A0A1M4PPY2)
  (2R,3S)-3-isopropylmalate = (2S)-2-isopropylmalate [RHEA:32287]
